Polyunsaturated fatty acid biosynthesis in Calypte anna

Class: Lipid metabolism. Proteins placed by automatic annotation (unreviewed entries).

Member: very-long-chain 3-oxoacyl-CoA synthase (EC 2.3.1.199). Genes: ELOVL5 (N300_01182, A0A091I207)
  a very-long-chain acyl-CoA + malonyl-CoA + H(+) = a very-long-chain 3-oxoacyl-CoA + CO2 + CoA [RHEA:32727]
  (5Z,8Z,11Z,14Z)-eicosatetraenoyl-CoA + malonyl-CoA + H(+) = (7Z,10Z,13Z,16Z)-3-oxodocosatetraenoyl-CoA + CO2 + CoA [RHEA:36475]
  (9Z,12Z,15Z)-octadecatrienoyl-CoA + malonyl-CoA + H(+) = (11Z,14Z,17Z)-3-oxoeicosatrienoyl-CoA + CO2 + CoA [RHEA:36523]
  (9Z)-octadecenoyl-CoA + malonyl-CoA + H(+) = 3-oxo-(11Z)-eicosenoyl-CoA + CO2 + CoA [RHEA:36511]
  (9Z,12Z)-octadecadienoyl-CoA + malonyl-CoA + H(+) = (11Z,14Z)-3-oxoicosa-11,14-dienoyl-CoA + CO2 + CoA [RHEA:36503]
  (6Z,9Z,12Z)-octadecatrienoyl-CoA + malonyl-CoA + H(+) = 3-oxo-(8Z,11Z,14Z)-eicosatrienoyl-CoA + CO2 + CoA [RHEA:35379]
  (6Z,9Z,12Z,15Z)-octadecatetraenoyl-CoA + malonyl-CoA + H(+) = 3-oxo-(8Z,11Z,14Z,17Z)-eicosatetraenoyl-CoA + CO2 + CoA [RHEA:35391]
  (9Z)-hexadecenoyl-CoA + malonyl-CoA + H(+) = 3-oxo-(11Z)-octadecenoyl-CoA + CO2 + CoA [RHEA:39675]
  (11Z)-octadecenoyl-CoA + malonyl-CoA + H(+) = 3-oxo-(13Z)-eicosenoyl-CoA + CO2 + CoA [RHEA:39679]
Other members. Genes: N300_02443 (A0A091I6Z9), N300_02441 (A0A091I819)
